Pathway: Mismatch repair - Methylovorus sp. MP688
KEGG pathway mep03430
Organism: Methylovorus sp. MP688 (Prokaryotes > Bacteria > Betaproteobacteria > Methylovorus)
Derived from the reference map by orthology, which does not show that the pathway is active here.
Class: Genetic Information Processing > Replication and repair

## Genes
* mutS (MPQ_1822): DNA mismatch repair protein MutS [K03555]
* mutL (MPQ_1364): DNA mismatch repair protein MutL [K03572]
* uvrD (MPQ_0410): UvrD/REP helicase [K03657; EC 5.6.2.4]
* MPQ_1146: ATP-dependent DNA helicase PcrA [K03657; EC 5.6.2.4]
* xseA (MPQ_0975): exodeoxyribonuclease VII, large subunit [K03601; EC 3.1.11.6]
* xseB (MPQ_0624): exodeoxyribonuclease VII, small subunit [K03602; EC 3.1.11.6]
* recJ (MPQ_0701): single-stranded-DNA-specific exonuclease RecJ [K07462; EC 3.1.-.-]
* ssb (MPQ_2431): single-strand binding protein [K03111]
* dnaE (MPQ_1750): DNA polymerase III, alpha subunit [K02337; EC 2.7.7.7]
* dnaN (MPQ_0002): DNA polymerase III, beta subunit [K02338; EC 2.7.7.7]
* dnaX (MPQ_1674): DNA polymerase III, subunits gamma and tau [K02343; EC 2.7.7.7]
* holA (MPQ_0597): DNA polymerase III, delta subunit [K02340; EC 2.7.7.7]
* holB (MPQ_1454): DNA polymerase III, delta prime subunit [K02341; EC 2.7.7.7]
* dnaQ (MPQ_1523): DNA polymerase III, epsilon subunit [K02342; EC 2.7.7.7]
* polC (MPQ_2740): DNA polymerase III, epsilon subunit [K02342; EC 2.7.7.7]
* holC (MPQ_0252): DNA polymerase III chi subunit HolC [K02339; EC 2.7.7.7]
* lig (MPQ_1399): DNA ligase, NAD-dependent [K01972; EC 6.5.1.2]
